L-proline biosynthesis in Nitrosomonas ureae

Class: Amino-acid biosynthesis. Proteins placed by automatic annotation (unreviewed entries).

Sub-pathway: L-glutamate 5-semialdehyde from L-glutamate
Step 1 of 2: glutamate 5-kinase (EC 2.7.2.11). Genes: proB (SAMN05216406_12130, A0A0S3AJ53)
  L-glutamate + ATP = L-glutamyl 5-phosphate + ADP [RHEA:14877]
Step 2 of 2: glutamate-5-semialdehyde dehydrogenase (EC 1.2.1.41). Genes: proA (SAMN05216406_14015, A0A0S3AMI4)
  L-glutamate 5-semialdehyde + phosphate + NADP(+) = L-glutamyl 5-phosphate + NADPH + H(+) [RHEA:19541]

Sub-pathway: L-proline from L-glutamate 5-semialdehyde
Step 1 of 1: pyrroline-5-carboxylate reductase (EC 1.5.1.2). Genes: proC (SAMN05216406_12726, A0A1H9EPY2)
  L-proline + NADP(+) = (S)-1-pyrroline-5-carboxylate + NADPH + 2 H(+) [RHEA:14109]
  L-proline + NAD(+) = (S)-1-pyrroline-5-carboxylate + NADH + 2 H(+) [RHEA:14105]
